Carnitine biosynthesis in Todus mexicanus

Class: Amine and polyamine biosynthesis. Proteins placed by automatic annotation (unreviewed entries).

Member: trimethyllysine dioxygenase (EC 1.14.11.8). Genes: Tmlhe (TODMEX_R02624, A0A851DKZ4)
  N(6),N(6),N(6)-trimethyl-L-lysine + 2-oxoglutarate + O2 = (3S)-3-hydroxy-N(6),N(6),N(6)-trimethyl-L-lysine + succinate + CO2 [RHEA:14181]
